Carbohydrate-active enzymes of one genome, by CAZy family (locus or protein name [GenBank protein]).
Glycoside Hydrolases (GH) in 34 proteins; GlycosylTransferases (GT) in 24 proteins; Carbohydrate Esterases (CE) in 3 proteins; Auxiliary Activitys (AA) in 1 proteins; Carbohydrate-Binding Modules (CBM) in 6 proteins

GH1
  LG21E12_07960 [BDW47215.1]
  LG21E12_02930 (CelA) [BDW46712.1]
  LG21E12_04760 (ArB) [BDW46895.1]
  LG21E12_02940 (BglS) [BDW46713.1]
  LG21E12_16100 (BglH) [BDW48029.1]
  LG21E12_16110 (BglA) [BDW48030.1]
  LG21E12_09390 (YpcA) [BDW47358.1]
GH13
  LG21E12_05030 (AgL) [BDW46922.1]
  LG21E12_05770 [BDW46996.1]
  LG21E12_12000 [BDW47619.1]
  LG21E12_11150 (TreA) [BDW47534.1]
GH18
  LG21E12_09380 [BDW47357.1]
GH18+CBM5
  LG21E12_10270 (ChiA) [BDW47446.1]
GH20
  LG21E12_14640 [BDW47883.1]
GH23
  LG21E12_14910 (YfjB) (fragment) [BDW47910.1]
GH24
  LG21E12_02970 [BDW46716.1]
GH25
  LG21E12_01340 [BDW46553.1]
  LG21E12_12190 (YlfD) [BDW47638.1]
GH38
  LG21E12_07940 (Mngb_1) [BDW47213.1]
  LG21E12_05760 [BDW46995.1]
  LG21E12_09360 (Mngb_2) [BDW47355.1]
GH65
  LG21E12_05040 (MapA) [BDW46923.1]
GH73
  LG21E12_09720 [BDW47391.1]
  LG21E12_12170 [BDW47636.1]
  LG21E12_16080 [BDW48027.1]
GH73+CBM50+CBM50
  LG21E12_03320 (AcmD) [BDW46751.1]
GH125
  LG21E12_09370 [BDW47356.1]
GH170
  LG21E12_05600 (YleB) [BDW46979.1]
  LG21E12_08790 (YbhE) [BDW47298.1]
GHnc
  LG21E12_08660 (YrbB) [BDW47285.1]
  LG21E12_11100 (fragment) [BDW47529.1]
GT2
  LG21E12_01280 [BDW46547.1]
  LG21E12_01220 (RgpE) [BDW46541.1]
  LG21E12_05230 (YbaI) [BDW46942.1]
  LG21E12_01250 (YcbB) [BDW46544.1]
  LG21E12_01170 (RgpB) [BDW46536.1]
  LG21E12_18660 (YkcG) [BDW48285.1]
  LG21E12_15200 [BDW47939.1]
  LG21E12_08950 (Ica3) [BDW47314.1]
GT4
  LG21E12_01300 [BDW46549.1]
  LG21E12_01090 (fragment) [BDW46528.1]
  LG21E12_01160 (RgpA) [BDW46535.1]
  LG21E12_18090 (YwaF) (fragment) [BDW48228.1]
  LG21E12_18100 (YwaG) [BDW48229.1]
  LG21E12_11810 (fragment) [BDW47600.1]
GT5
  LG21E12_13860 (GlgA) [BDW47805.1]
GT28
  LG21E12_04360 (MurG) [BDW46855.1]
GT35
  LG21E12_13850 (GlgP) [BDW47804.1]
GT51
  LG21E12_02990 [BDW46718.1]
  LG21E12_01440 (Pbp2A) [BDW46563.1]
  LG21E12_02590 (Pbp1B) [BDW46678.1]
  LG21E12_03340 (PonA) [BDW46753.1]
GT119
  LG21E12_03610 (FtsW) [BDW46780.1]
  LG21E12_12900 (RodA) [BDW47709.1]
GTnc
  LG21E12_01270 [BDW46546.1]
CE4
  LG21E12_14680 (PdaC) [BDW47887.1]
CE9
  LG21E12_14030 (Naga_2) [BDW47822.1]
  LG21E12_12570 (Naga_1) [BDW47676.1]
AA10
  LG21E12_10260 (YucG) [BDW47445.1]
CBM34+GH13
  LG21E12_05020 (DexC) [BDW46921.1]
  LG21E12_13840 (ApU) [BDW47803.1]
CBM48+GH13
  LG21E12_18140 (GlgB) [BDW48233.1]
CBM50
  LG21E12_11840 (TagH) [BDW47603.1]

The entry described above is Lactococcus garvieae L21-12.